Coenzyme F420 biosynthesis in Thermanaerothrix daxensis

Class: Cofactor biosynthesis. Proteins placed by automatic annotation (unreviewed entries).

Member: phosphoenolpyruvate guanylyltransferase (EC 2.7.7.105). Genes: fbiD (SE15_07530, A0A0N8GQA0)
  phosphoenolpyruvate + GTP + H(+) = enolpyruvoyl-2-diphospho-5'-guanosine + diphosphate [RHEA:30519]
